Organism: Leptogranulimonas caecicola TOC12, genome GCF_023168405.1 (Actinomycetota); 6 of 9 orthologous groups of one pathway present.

- SecA, Preprotein translocase subunit SecA (COG0653): OR601_RS01015 (WP_265591885.1, 913 aa)
- SecE, Preprotein translocase subunit SecE (COG0690): OR601_RS02315 (WP_265592073.1, 116 aa)
- SecY, Preprotein translocase subunit SecY (COG0201): OR601_RS02480 (WP_265592083.1, 429 aa)
- Srp, Signal recognition particle GTPase Srp/Ffh (COG0541): OR601_RS03775 (WP_265592255.1, 468 aa)
- FtsY, Signal recognition particle GTPase FtsY (COG0552): OR601_RS03770 (WP_265592254.1, 298 aa)
- YidC, Membrane protein insertase Oxa1/YidC/SpoIIIJ (COG0706): OR601_RS01325 (WP_265591937.1, 716 aa), OR601_RS08600 (WP_265591738.1, 253 aa)
Not found in this genome: SecB (COG1952), SecG (COG1314), Oxa1 (COG1422)

Pathway or system: Sec pathway.
